Pathway: D-Amino acid metabolism - Chloroflexus aurantiacus
KEGG pathway cau00470
Organism: Chloroflexus aurantiacus (Prokaryotes > Bacteria > Chloroflexota > Chloroflexus)
Derived from the reference map by orthology, which does not show that the pathway is active here.
Class: Metabolism > Metabolism of other amino acids

[Reactions]
  L-Alanine <=> D-Alanine (R00401, EC 5.1.1.1). Catalysed by Alr-MurF fusion protein: Caur_1795.
  D-Alanine => D-Alanyl-D-alanine. ATP + 2 D-Alanine <=> ADP + Orthophosphate + D-Alanyl-D-alanine (R01150, EC 6.3.2.4). Catalysed by D-alanine-D-alanine ligase: Caur_0751.
  D-Glutamine => D-Glutamate. D-Glutamine + H2O <=> D-Glutamate + Ammonia (R01579, EC 3.5.1.2). Catalysed by phosphoribosylformylglycinamidine synthase subunit PurQ / glutaminase: Caur_0744.
  D-Glutamate => UDP-N-acetylmuramoyl-L-alanyl-D-glutamate. ATP + UDP-N-acetylmuramoyl-L-alanine + D-Glutamate <=> ADP + Orthophosphate + UDP-N-acetylmuramoyl-L-alanyl-D-glutamate (R02783, EC 6.3.2.9). Catalysed by UDP-N-acetylmuramoylalanine--D-glutamate ligase: Caur_0758.
  L-Glutamate <=> D-Glutamate (R00260, EC 5.1.1.3). Catalysed by glutamate racemase: Caur_0463.
  L-Proline <=> D-Proline (R01255, EC 5.1.1.4). Catalysed by proline racemase: Caur_2964.
  D-Proline => 5-Aminopentanoate. 5-Aminopentanoate <=> D-Proline (R02825, EC 1.21.4.1). Catalysed by D-proline reductase (dithiol) PrdB: Caur_0049.
  meso-2,6-Diaminoheptanedioate => L-Lysine. meso-2,6-Diaminoheptanedioate <=> L-Lysine + CO2 (R00451, EC 4.1.1.20). Catalysed by diaminopimelate decarboxylase: Caur_0576.
